Organism: Massilia arenae. Proteins placed by automatic annotation (unreviewed entries).

Sub-pathway: ADP-L-glycero-beta-D-manno-heptose from D-glycero-beta-D-manno-heptose 7-phosphate
Step 4 of 4: ADP-glyceromanno-heptose 6-epimerase (EC 5.1.3.20). Genes: rfaD (FVD38_13345, A0A5C7G336)
  ADP-D-glycero-beta-D-manno-heptose = ADP-L-glycero-beta-D-manno-heptose [RHEA:17577]

Pathway: ADP-L-glycero-beta-D-manno-heptose biosynthesis (nucleotide-sugar biosynthesis) in Massilia arenae.
